Organism: Polaribacter porphyrae. Proteins placed by automatic annotation (unreviewed entries).

Sub-pathway: 3-deoxy-D-manno-octulosonate from D-ribulose 5-phosphate
Step 2 of 3: 3-deoxy-8-phosphooctulonate synthase (EC 2.5.1.55). Genes: BTO18_08695 (A0A2S7WNS8)
  D-arabinose 5-phosphate + phosphoenolpyruvate + H2O = 3-deoxy-alpha-D-manno-2-octulosonate-8-phosphate + phosphate [RHEA:14053]

Pathway: 3-deoxy-D-manno-octulosonate biosynthesis (carbohydrate biosynthesis) in Polaribacter porphyrae.
